IGF1R signaling cascade

Organism: Xenopus tropicalis
Source: Reactome R-XTR-2428924; GO: insulin-like growth factor receptor signaling pathway (GO:0048009)

Inferred computationally, by protein orthology, from the curated human pathway; names of forms and residue numbers follow that pathway's proteins.

Evidence (PubMed): 18927274, 21042815, 22649417, 17598937, 20975071, 20098959

Parent pathway: Signaling by Type 1 Insulin-like Growth Factor 1 Receptor (IGF1R)
Child pathways:
- SHC-related events triggered by IGF1R
- IRS-related events triggered by IGF1R

Genes (sub-pathways included) (37): A0A803JX40, fgf1, fgf10, fgf16, fgf19, fgf2, fgf22, fgf23.2, fgf3, fgf4, fgf5, fgf6, fgf8, fgf9, fgfr1, fgfr2, fgfr3, fgfr4, flt3, frs2, gab1, gab2, grb2, igf1, igf1r, igf2, irs1, kl, klb, pde3b, pdpk1, pik3ca, pik3cb, pik3r1, pik3r2, ptpn11, sos1